Organism: Lolium perenne
Source: MapMan bin assignment (PLAZA 5.0)

Genes assigned to this bin (1):
- V3.Lp_chr3_0G14858

MapMan bin: Nutrient uptake > nitrogen assimilation > ammonium assimilation > glutamate synthase activities > NADH-dependent glutamate synthase (NADH-GOGAT)
Identifier: 25.1.4.2.2
Parent bin: Nutrient uptake > nitrogen assimilation > ammonium assimilation > glutamate synthase activities
